Organism: Boechera stricta
Source: BstrictaCyc enzyme list, placed on PMN pathways by enzyme name (computationally predicted pathway/genome database)

Reaction steps:
1. D-ribose 5-phosphate + ATP => H+ + 5-phospho-α-D-ribose 1-diphosphate + AMP (EC 2.7.6.1)
   enzyme: ribose-phosphate diphosphokinase, encoded by Bostr.25993s0317, Bostr.25993s0490, Bostr.13671s0408, Bostr.23794s0563, Bostr.3359s0120

Genes (5): Bostr.25993s0317, Bostr.25993s0490, Bostr.13671s0408, Bostr.23794s0563, Bostr.3359s0120

This is the pathway PRPP biosynthesis

Identifier: PWY0-662
Synonyms: 5-phosphoribosyl 1-pyrophosphate biosynthesis
Pathway class: Sugar Phosphate Biosynthesis
Linked pathways: D-ribose 5-phosphate -> pentose phosphate pathway (non-oxidative branch) -> ribose phosphorylation
Evidence in the reference record: experimental

Summary (from the reference record of this pathway):
General background: Phosphoribosyl-α-1-diphosphate (PRPP) is the starting point for the de novo biosynthesis of purines (see DENOVOPURINE3-PWY, superpathway of purine nucleotides de novo biosynthesis I) and histidine biosynthesis and is the phosphoribosyl donor involved in the biosynthesis and salvage of pyrimidines (see UMP biosynthesis, pyrimidine salvage pathway) and tryptophan biosynthesis. Therefore PRPP synthases catalyzing PRPP are believed to be essential for all free living organisms [PMID 15820655]. PRPP may be synthesized from ribose 5-phosphate by PRPP synthase or, alternately, by the enzymes phosphopentomutase, ribose 1-phosphokinase (putative), and ribose 1,5-bisphosphokinase as shown in E. coli [PMID 12700258]. About the pathway: The PRPP synthases catalyzing the formation of PRPP from ribose 5-phosphate (RPP) can be divided into two classes. Class 1 comprises the 'classical' PRPP synthases requiring inorganic phosphate (Pi) for maximal activity. Class 2 is a recently discovered novel group of PRPP synthases which do not need Pi for activity, exhibit a low specificity for diphosphoryl donors and lack allosteric regulation [PMID 11278632] [PMID 11604537]. The genes encoding four isoforms of 5-phospho-D-ribosyl alpha-1-diphosphate synthase, i.e. PRPP synthases 1 to 4 have been identified in Arabidopsis thaliana and partially characterized. PRPP synthases 1 and 2 belong to the classic class I and reach maximal activity only when provided with Pi whereas PRPP synthases 3 and 4 were independent of Pi for activity [PMID 10082968]. The occurrence of those two classes of PRPP synthases in plants has been discussed as a functional redundancy that may support the PRPP formation over a wide range and more independent of intracellular Pi concentrations.
